Glycogen biosynthesis in Pseudomassariella vexata

Class: Glycan biosynthesis. Proteins placed by automatic annotation (unreviewed entries).

Member: glycogen(starch) synthase (EC 2.4.1.11). Genes: BCR38DRAFT_479793 (A0A1Y2EJ67)
  [(1->4)-alpha-D-glucosyl](n) + UDP-alpha-D-glucose = [(1->4)-alpha-D-glucosyl](n+1) + UDP + H(+) [RHEA:18549]
Other members. Genes: BCR38DRAFT_485308 (A0A1Y2DY16)
